L-valine biosynthesis in Paenibacillus donghaensis

Class: Amino-acid biosynthesis. Proteins placed by automatic annotation (unreviewed entries).

Sub-pathway: L-valine from pyruvate
Step 1 of 4: acetolactate synthase (EC 2.2.1.6). Genes: ilvB (B9T62_01765, A0A2Z2K562), B9T62_01770 (A0A2Z2KIS0)
  2 pyruvate + H(+) = (2S)-2-acetolactate + CO2 [RHEA:25249]
Step 2 of 4: ketol-acid reductoisomerase (NADP(+)) (EC 1.1.1.86); ketol-acid reductoisomerase [NAD(P)(+)] (EC 1.1.1.383). Genes: ilvC (B9T62_01775, A0A2Z2KM05)
  (2R)-2,3-dihydroxy-3-methylbutanoate + NADP(+) = (2S)-2-acetolactate + NADPH + H(+) [RHEA:22068]
  (2R,3R)-2,3-dihydroxy-3-methylpentanoate + NADP(+) = (S)-2-ethyl-2-hydroxy-3-oxobutanoate + NADPH + H(+) [RHEA:13493]
Step 3 of 4: dihydroxy-acid dehydratase (EC 4.2.1.9). Genes: ilvD (B9T62_03595, A0A2Z2K5R1)
  (2R,3R)-2,3-dihydroxy-3-methylpentanoate = (S)-3-methyl-2-oxopentanoate + H2O [RHEA:27694]
  (2R)-2,3-dihydroxy-3-methylbutanoate = 3-methyl-2-oxobutanoate + H2O [RHEA:24809]
Step 4 of 4: branched-chain-amino-acid transaminase (EC 2.6.1.42). Genes: ilvE (B9T62_24995, A0A2Z2KV80)
  L-leucine + 2-oxoglutarate = 4-methyl-2-oxopentanoate + L-glutamate [RHEA:18321]
  L-isoleucine + 2-oxoglutarate = (S)-3-methyl-2-oxopentanoate + L-glutamate [RHEA:24801]
  L-valine + 2-oxoglutarate = 3-methyl-2-oxobutanoate + L-glutamate [RHEA:24813]
